Pathway: Novobiocin biosynthesis - Schaalia meyeri
KEGG pathway amy00401
Organism: Schaalia meyeri (Prokaryotes > Bacteria > Actinomycetota > Schaalia)
Genes are placed on KEGG's reference pathway by orthology. The organism may not use every step.
Class: Metabolism > Biosynthesis of other secondary metabolites

[Reactions]
* L-Tyrosine <=> 3-(4-Hydroxyphenyl)pyruvate. L-Tyrosine + 2-Oxoglutarate <=> 3-(4-Hydroxyphenyl)pyruvate + L-Glutamate (R00734, EC 2.6.1.1). Catalysed by aspartate aminotransferase: ADJ76_06035.
* Prephenate => 3-(4-Hydroxyphenyl)pyruvate. Prephenate + NAD+ <=> 3-(4-Hydroxyphenyl)pyruvate + CO2 + NADH + H+ (R01728, EC 1.3.1.12). Catalysed by prephenate dehydrogenase: ADJ76_03060.
